KBase model GCF_000972765.1: Citrate cycle (TCA cycle)
Organism: Verrucomicrobia bacterium IMCC26134
11 reactions and 9 genes.
The model file names no subsystems; reactions are grouped by the subsystem or pathway that their identifiers have in BiGG, VMH, KEGG or MetaCyc, so a group may be only a fragment of its pathway.

reaction | equation | compartment | EC | gene rule | PMID
(S)-malate:NAD+ oxidoreductase | NAD + L-Malate <-> NADH + Oxaloacetate + H+ | cytosol | 1.1.1.299, 1.1.1.37 | IMCC26134_RS13635 | -
acetyl-CoA:oxaloacetate C-acetyltransferase (thioester-hydrolysing) | H2O + Acetyl-CoA + Oxaloacetate -> CoA + H+ + Citrate | cytosol | 2.3.3.1, 2.3.3.16, 2.3.3.3 | IMCC26134_RS12960 | -
citrate hydro-lyase (cis-aconitate-forming) | Citrate <-> H2O + cis-Aconitate | cytosol | 4.2.1.3, 4.2.1.4 | IMCC26134_RS04915 | -
isocitrate hydro-lyase (cis-aconitate-forming) | Isocitrate <-> H2O + cis-Aconitate | cytosol | 4.2.1.3 | IMCC26134_RS04915 | -
Succinate:CoA ligase (ADP-forming) | ATP + CoA + Succinate <-> ADP + Phosphate + Succinyl-CoA | cytosol | 6.2.1.5 | IMCC26134_RS08670 and IMCC26134_RS08665 | -
succinyl-CoA:enzyme N6-(dihydrolipoyl)lysine S-succinyltransferase | Succinyl-CoA + Dihydrolipoamide <-> CoA + S-Succinyldihydrolipoamide | cytosol | 2.3.1.61 | IMCC26134_RS03365 | -
3-Carboxy-1-hydroxypropyl-ThPP:lipoamde | Lipoamide + 3-Carboxy-1-hydroxypropyl-ThPP <-> TPP + S-Succinyldihydrolipoamide | cytosol | 1.2.4.2 | IMCC26134_RS03370 | -
2-Oxoglutarate:Thiamin diphosphate 2-oxidoreductase(decarboxylating | 2-Oxoglutarate + TPP + H+ -> CO2 + 3-Carboxy-1-hydroxypropyl-ThPP | cytosol | 1.2.4.2 | IMCC26134_RS03370 | -
(S)-malate hydro-lyase (fumarate-forming) | L-Malate <-> H2O + Fumarate | cytosol | 4.2.1.2 | IMCC26134_RS01005 | -
Isocitrate:NADP+ oxidoreductase (decarboxylating) | NADP + Isocitrate <-> NADPH + H+ + Oxalosuccinate | cytosol | 1.1.1.42 | IMCC26134_RS10960 | -
oxalosuccinate carboxy-lyase (2-oxoglutarate-forming) | H+ + Oxalosuccinate -> CO2 + 2-Oxoglutarate | cytosol | 1.1.1.42, 4.1.1.- | IMCC26134_RS10960 | -

Genes: IMCC26134_RS10960, IMCC26134_RS03370, IMCC26134_RS03365, IMCC26134_RS13635, IMCC26134_RS08670, IMCC26134_RS08665, IMCC26134_RS01005, IMCC26134_RS04915, IMCC26134_RS12960